Organism: Turicimonas muris. Proteins placed by automatic annotation (unreviewed entries).

Member. Genes: ADH67_06720 (A0A227KPD4)
  C-terminal L-cysteinyl-[HypE protein] + carbamoyl phosphate + ATP + H2O = C-terminal S-carboxamide-L-cysteinyl-[HypE protein] + AMP + phosphate + diphosphate + H(+) [RHEA:55636]

Pathway: [NiFe] hydrogenase maturation (protein modification) in Turicimonas muris.
